Organism: Granulicella arctica. Proteins placed by automatic annotation (unreviewed entries).

Sub-pathway: L-isoleucine from 2-oxobutanoate
Step 1 of 4: acetolactate synthase (EC 2.2.1.6). Genes: HDF17_003545 (A0A7Y9PK55), HDF17_003548 (A0A7Y9PLH6)
  2 pyruvate + H(+) = (2S)-2-acetolactate + CO2 [RHEA:25249]
Step 2 of 4: ketol-acid reductoisomerase (NADP(+)) (EC 1.1.1.86); ketol-acid reductoisomerase [NAD(P)(+)] (EC 1.1.1.383). Genes: ilvC (HDF17_003549, A0A7Y9PJU6)
  (2R)-2,3-dihydroxy-3-methylbutanoate + NADP(+) = (2S)-2-acetolactate + NADPH + H(+) [RHEA:22068]
  (2R,3R)-2,3-dihydroxy-3-methylpentanoate + NADP(+) = (S)-2-ethyl-2-hydroxy-3-oxobutanoate + NADPH + H(+) [RHEA:13493]
Step 3 of 4: dihydroxy-acid dehydratase (EC 4.2.1.9). Genes: ilvD (HDF17_003544, A0A7Y9PK39)
  (2R)-2,3-dihydroxy-3-methylbutanoate = 3-methyl-2-oxobutanoate + H2O [RHEA:24809]
  (2R,3R)-2,3-dihydroxy-3-methylpentanoate = (S)-3-methyl-2-oxopentanoate + H2O [RHEA:27694]
Step 4 of 4: branched-chain-amino-acid transaminase (EC 2.6.1.42). Genes: ilvE (HDF17_000203, A0A7Y9PEW5)
  L-leucine + 2-oxoglutarate = 4-methyl-2-oxopentanoate + L-glutamate [RHEA:18321]
  L-isoleucine + 2-oxoglutarate = (S)-3-methyl-2-oxopentanoate + L-glutamate [RHEA:24801]
  L-valine + 2-oxoglutarate = 3-methyl-2-oxobutanoate + L-glutamate [RHEA:24813]

Pathway: L-isoleucine biosynthesis (amino-acid biosynthesis) in Granulicella arctica.
